methylerythritol phosphate pathway I

Organism: Eutrema salsugineum
Source: EsalsugineumCyc enzyme list, placed on PMN pathways by enzyme name (computationally predicted pathway/genome database)

Reactions in order:
1. H+ + pyruvate + D-glyceraldehyde 3-phosphate => 1-deoxy-D-xylulose 5-phosphate + CO2 (EC 2.2.1.7; DXS-RXN)
   enzyme: 1-deoxy-D-xylulose-5-phosphate synthase, encoded by THHALV10020205M.G, THHALV10012843M.G, THHALV10024542M.G
2. 1-deoxy-D-xylulose 5-phosphate + NADPH + H+ => 2-C-methyl-D-erythritol 4-phosphate + NADP+ (EC 1.1.1.267; DXPREDISOM-RXN)
   enzyme: 1-deoxy-D-xylulose 5-phosphate reductoisomerase, encoded by THHALV10004122M.G
3. H+ + 2-C-methyl-D-erythritol 4-phosphate + CTP => 4-(cytidine 5'-diphospho)-2-C-methyl-D-erythritol + diphosphate (EC 2.7.7.60; 2.7.7.60-RXN)
   enzyme: 2-C-methyl-D-erythritol 4-phosphate cytidylyltransferase, encoded by THHALV10004647M.G
4. 4-(cytidine 5'-diphospho)-2-C-methyl-D-erythritol + ATP => H+ + 2-phospho-4-(cytidine 5'-diphospho)-2-C-methyl-D-erythritol + ADP (EC 2.7.1.148; 2.7.1.148-RXN)
   enzyme: 4-(cytidine 5'-diphospho)-2-C-methyl-D-erythritol kinase, encoded by THHALV10002004M.G
5. 2-phospho-4-(cytidine 5'-diphospho)-2-C-methyl-D-erythritol => 2-C-methyl-D-erythritol-2,4-cyclodiphosphate + CMP (EC 4.6.1.12; RXN0-302)
   no enzyme is linked to this step in the database
6. 2-C-methyl-D-erythritol-2,4-cyclodiphosphate + a reduced flavodoxin => (E)-4-hydroxy-3-methylbut-2-en-1-yl diphosphate + an oxidized flavodoxin + H2O + H+ (EC 1.17.7.3; RXN-15878)
   no enzyme is linked to this step in the database
7. (E)-4-hydroxy-3-methylbut-2-en-1-yl diphosphate + 2 reduced ferredoxin [iron-sulfur] cluster + 2 H+ => 3-methylbut-3-en-1-yl diphosphate + 2 oxidized ferredoxin [iron-sulfur] cluster + H2O (EC 1.17.7.4; ISPH2-RXN)
   enzyme: isopentenyl-diphosphate:NAD(P)+ oxidoreductase, encoded by THHALV10025124M.G
8. 3-methylbut-3-en-1-yl diphosphate <=> prenyl diphosphate (EC 5.3.3.2; IPPISOM-RXN)
   enzyme: isopentenyl-diphosphate Delta-isomerase, encoded by THHALV10020933M.G, THHALV10014571M.G, THHALV10018131M.G
9. (E)-4-hydroxy-3-methylbut-2-en-1-yl diphosphate + 2 reduced ferredoxin [iron-sulfur] cluster + 2 H+ => prenyl diphosphate + 2 oxidized ferredoxin [iron-sulfur] cluster + H2O (EC 1.17.7.4; RXN0-884)
   enzyme: dimethylallyl-diphosphate:NAD(P)+ oxidoreductase, encoded by THHALV10025124M.G
   follows step 6

Genes (10): THHALV10020205M.G, THHALV10012843M.G, THHALV10024542M.G, THHALV10004122M.G, THHALV10004647M.G, THHALV10002004M.G, THHALV10025124M.G, THHALV10020933M.G, THHALV10014571M.G, THHALV10018131M.G

Identifier: NONMEVIPP-PWY
Synonyms: nonmevalonate isopentenyl diphosphate biosynthesis; methylerythritol phosphate degradation; MEP degradation; deoxyxylulose phosphate pathway; DOXP pathway; Rohmer pathway; isopentenyl diphosphate biosynthesis -- mevalonate-independent; nonmevalonate isoprenoid pathway; MEP pathway
Pathway class: Methylerythritol Phosphate Pathways
Part of: superpathway of geranylgeranyl diphosphate biosynthesis II (via MEP)
Linked pathways: 3-methylbut-3-en-1-yl diphosphate -> geranyl diphosphate biosynthesis -> Polyprenyl Biosynthesis; prenyl diphosphate -> geranyl diphosphate biosynthesis; D-glyceraldehyde 3-phosphate -> Glycolysis; pyruvate -> Glycolysis
Evidence in the reference record: experimental

Summary (from the reference record of this pathway):
General Information: The biosynthesis of isopentenyl diphosphate (IPP) occurs via two distinct routes: the mevalonate pathway I (MVA pathway) and the methylerythritol phosphate pathway I (MEP pathway, this pathway). In the former, IPP is synthesized from the condensation of three acetyl-CoA molecules; in contrast, in the MEP pathway IPP is synthesized via the condensation of pyruvate and D-glyceraldehyde 3-phosphate. For many years, the MVA pathway was considered to be the sole source of IPP in all living organisms, however, several inconsistencies led to the discovery of the MEP pathway in bacteria and plants. In plants the MVA pathway is located in the cytosol whilst the MEP pathway is found in plastids. In addition to the plastids of plants, the MEP pathway is present in many bacteria. However, it is not present in mammals.
